A KEGG organism pathway
Organism: Battus philenor (pipe-vine swallowtail) (Eukaryotes > Animals > Insects > Lepidoptera)
Genes are placed on KEGG's reference pathway by orthology. The organism may not use every step.

## Genes
Npc1a (137918901): (RefSeq) NPC intracellular cholesterol transporter 1 isoform X1 [K12385]
137929947: NPC intracellular cholesterol transporter 1 homolog 1b-like [K12385]
137931536: patched domain-containing protein 3-like [K12385]
Fas2 (137928582): (RefSeq) fasciclin-2 [K06491]
137929902: fasciclin-2-like [K06491]

Name of this pathway: Virion - Ebolavirus, Lyssavirus and Morbillivirus - Battus philenor (pipe-vine swallowtail)
KEGG pathway bphi03265
Class: Genetic Information Processing > Information processing in viruses
